Tetrahydrobiopterin biosynthesis in Physeter macrocephalus

Class: Cofactor biosynthesis. Proteins placed by automatic annotation (unreviewed entries).

Sub-pathway: tetrahydrobiopterin from 7,8-dihydroneopterin triphosphate
Step 1 of 3: 6-pyruvoyltetrahydropterin synthase (EC 4.2.3.12). Genes: PTS (A0A2Y9FQ15)
  7,8-dihydroneopterin 3'-triphosphate = 6-pyruvoyl-5,6,7,8-tetrahydropterin + triphosphate + H(+) [RHEA:22048]
